Bacillus amyloliquefaciens W0101
================================

Carbohydrate-active enzymes of this genome, by CAZy family (locus or protein name [GenBank protein]).
Taxonomy ID: 1390
Lineage: cellular organisms; Bacteria; Bacillati; Bacillota; Bacilli; Caryophanales; Bacillaceae; Bacillus; Bacillus subtilis group; group; Bacillus amyloliquefaciens
Glycoside Hydrolases (GH) in 41 proteins; GlycosylTransferases (GT) in 41 proteins; Polysaccharide Lyases (PL) in 3 proteins; Carbohydrate Esterases (CE) in 9 proteins; Auxiliary Activitys (AA) in 1 proteins; Carbohydrate-Binding Modules (CBM) in 20 proteins

GH1
  LXM91_18595 [UOI90422.1]
  LXM91_01765 [UOI90903.1]
  LXM91_10200 (BglA) [UOI88904.1]
  LXM91_18825 [UOI90466.1]
  LXM91_06135 (LacG) [UOI91676.1]
GH3
  LXM91_01065 [UOI90781.1]
GH4
  LXM91_14245 (MelA) [UOI89647.1]
  LXM91_18525 (LicH) [UOI90409.1]
  LXM91_04115 (GlvA) [UOI91321.1]
GH5+CBM3
  LXM91_09295 [UOI92275.1]
GH11
  LXM91_17575 (XynA) [UOI90235.1]
GH13
  LXM91_01520 [UOI90858.1]
  LXM91_14785 [UOI89724.1]
  LXM91_03930 (TreC) [UOI91286.1]
GH13+CBM26
  LXM91_01610 [UOI90875.1]
GH16
  LXM91_18740 [UOI90449.1]
GH18
  LXM91_06965 [UOI91832.1]
GH23
  LXM91_09950 [UOI88858.1]
  LXM91_05790 [UOI91613.1]
GH26
  LXM91_18610 [UOI90425.1]
GH30
  LXM91_10195 [UOI88903.1]
  LXM91_09315 [UOI92279.1]
GH32
  LXM91_18290 [UOI90370.1]
  LXM91_16560 [UOI90049.1]
  LXM91_19450 [UOI92521.1]
GH43
  LXM91_13605 [UOI89526.1]
  LXM91_18840 [UOI90469.1]
GH43+CBM6
  LXM91_09320 [UOI92280.1]
GH43+CBM91
  LXM91_08885 (XynB) [UOI92200.1]
GH46
  LXM91_15495 (CsN) [UOI89854.1]
GH51
  LXM91_13455 [UOI89498.1]
  LXM91_13560 [UOI89518.1]
GH53
  LXM91_06105 [UOI91671.1]
GH68
  LXM91_19445 [UOI90579.1]
GH73
  LXM91_17140 [UOI90154.1]
  LXM91_09545 [UOI88782.1]
  LXM91_14700 [UOI89710.1]
GH126
  LXM91_02230 [UOI90988.1]
GH171
  LXM91_01060 [UOI90780.1]
GT1
  LXM91_10105 [UOI88888.1]
  LXM91_03005 [UOI91121.1]
  LXM91_06195 [UOI92387.1]
GT2
  LXM91_03725 [UOI91246.1]
  LXM91_16455 [UOI90030.1]
  LXM91_18275 [UOI90367.1]
  LXM91_18245 [UOI90361.1]
  LXM91_02245 [UOI90991.1]
  LXM91_03760 [UOI91253.1]
  LXM91_17040 [UOI90134.1]
  LXM91_10325 [UOI88925.1]
  LXM91_16440 [UOI90027.1]
  LXM91_16430 [UOI90025.1]
  LXM91_17120 [UOI90150.1]
  LXM91_17165 [UOI90159.1]
  LXM91_06670 [UOI91777.1]
  LXM91_04280 [UOI91353.1]
  LXM91_06535 [UOI91751.1]
GT4
  LXM91_19375 [UOI90566.1]
  LXM91_16450 [UOI90029.1]
  LXM91_16460 [UOI90031.1]
  LXM91_17035 [UOI90133.1]
  LXM91_17060 [UOI90138.1]
  LXM91_19390 [UOI90569.1]
  LXM91_10855 (BshA) [UOI89021.1]
GT8
  LXM91_18480 [UOI90401.1]
GT26
  LXM91_17130 [UOI90152.1]
GT28
  LXM91_10555 [UOI88966.1]
  LXM91_07725 (MurG) [UOI91976.1]
GT51
  LXM91_10785 [UOI89007.1]
  LXM91_14905 [UOI89747.1]
  LXM91_18005 [UOI90318.1]
  LXM91_05150 [UOI91496.1]
GT119
  LXM91_18325 [UOI90376.1]
  LXM91_07720 (SpovE) [UOI91975.1]
  LXM91_17530 (FtsW) [UOI90227.1]
  LXM91_07540 [UOI91940.1]
GT122
  LXM91_16445 [UOI90028.1]
GTnc
  LXM91_18215 [UOI90356.1]
  LXM91_03720 [UOI91245.1]
  LXM91_03730 [UOI91247.1]
PL1
  LXM91_18810 [UOI90463.1]
  LXM91_03810 [UOI91262.1]
PL9
  LXM91_16885 [UOI90104.1]
CE4
  LXM91_00945 (PdaB) [UOI90771.1]
  LXM91_12580 [UOI89340.1]
  LXM91_04035 (PdaA) [UOI91307.1]
  LXM91_04910 [UOI91451.1]
  LXM91_08455 [UOI92119.1]
CE7
  LXM91_01680 (CaH) [UOI90888.1]
CE9
  LXM91_16755 (NagA) [UOI90083.1]
CE14
  LXM91_10860 (Bshb1) [UOI89022.1]
CEnc
  LXM91_12645 [UOI89347.1]
AA10
  LXM91_08970 [UOI92215.1]
CBM50
  LXM91_11130 [UOI89076.1]
  LXM91_13235 [UOI89460.1]
  LXM91_13095 (SafA) [UOI89432.1]
  LXM91_06425 [UOI91730.1]
  LXM91_06955 (YkvP) [UOI91830.1]
  LXM91_06285 [UOI91704.1]
  LXM91_06010 [UOI91655.1]
  LXM91_06960 [UOI91831.1]
  LXM91_07100 [UOI92395.1]
  LXM91_06490 [UOI91742.1]
CBM50+CBM50
  LXM91_09980 [UOI88864.1]
  LXM91_04805 [UOI91430.1]
CBM50+CBM50+CBM50+CBM50
  LXM91_10100 [UOI88887.1]
CBM50+CBM50+CBM50+CBM50+CBM50
  LXM91_04780 [UOI91426.1]
CBM50+CBM50+GH18
  LXM91_00115 [UOI92321.1]
  LXM91_06720 [UOI91787.1]